Organism: Enterocloster lavalensis. Proteins placed by automatic annotation (unreviewed entries).

Sub-pathway: glycine from L-threonine
Step 1 of 2: L-threonine 3-dehydrogenase (EC 1.1.1.103). Genes: tdh (SAMN05216313_11655, A0A1I0HKS3)
  L-threonine + NAD(+) = (2S)-2-amino-3-oxobutanoate + NADH + H(+) [RHEA:13161]
Step 2 of 2: glycine C-acetyltransferase (EC 2.3.1.29). Genes: kbl (SAMN05216313_11656, A0A1I0HIN7)
  glycine + acetyl-CoA = (2S)-2-amino-3-oxobutanoate + CoA [RHEA:20736]

Pathway: L-threonine degradation via oxydo-reductase pathway (amino-acid degradation) in Enterocloster lavalensis.
